# Solute transport > carrier-mediated transport > DMT superfamily > NST-TPT group > nucleotide sugar transporter (URGT/UXT)

Organism: Spirodela polyrhiza
Source: MapMan bin assignment (MapMan store resource 545)

Genes assigned to this bin (4):
- spipo2g0100400
- spipo29g0013800
- spipo9g0021500
- spipo28g0026200

Identifier: 24.2.1.1.3
Parent bin: Solute transport > carrier-mediated transport > DMT superfamily > NST-TPT group
